Nucleotide metabolism > purines > extracellular ATP > adenine uptake transporter (AZG)
Lolium perenne, MapMan bin assignment (PLAZA 5.0)

Identifier: 6.1.6.5
Parent bin: Nucleotide metabolism > purines > extracellular ATP

Genes assigned to this bin (2):
- V3.Lp_chr6_0G8620
- V3.Lp_chr4_0G10068
